Organism: Citrus clementina
Source: MapMan bin assignment (PLAZA 5.0)

Genes assigned to this bin (1):
- LOC18045097 (GTP 3',8-cyclase, mitochondrial)

MapMan bin: Coenzyme metabolism > molybdenum cofactor biosynthesis > precursor Z biosynthesis > cyclic pyranopterin monophosphate synthase (CNX2)
Identifier: 7.1.1.1
Parent bin: Coenzyme metabolism > molybdenum cofactor biosynthesis > precursor Z biosynthesis
